Protein biosynthesis > translation initiation > mRNA loading > eIF4F mRNA unwinding complex
Setaria viridis, MapMan bin assignment (PLAZA 5.0)

Identifier: 17.4.2.3
Parent bin: Protein biosynthesis > translation initiation > mRNA loading
Child terms with annotated genes: Protein biosynthesis > translation initiation > mRNA loading > eIF4F mRNA unwinding complex > component eIF4E (1); Protein biosynthesis > translation initiation > mRNA loading > eIF4F mRNA unwinding complex > component eIF4G (2)

Protein biosynthesis > translation initiation > mRNA loading > eIF4F mRNA unwinding complex > component eIF4E (1):
LOC117859161

Protein biosynthesis > translation initiation > mRNA loading > eIF4F mRNA unwinding complex > component eIF4G (2):
- LOC117864529 (eukaryotic translation initiation factor 4G)
- LOC117843714 (eukaryotic translation initiation factor 4G)
